Phenylalanine metabolism - Aurantimicrobium minutum
KEGG pathway amin00360
Organism: Aurantimicrobium minutum (Prokaryotes > Bacteria > Actinomycetota > Aurantimicrobium)
Projected from a reference pathway through KEGG orthologs, so not all of it need apply to this organism.
Only part of this genome's gene assignments is listed here.
Class: Metabolism > Amino acid metabolism

Reactions
  trans-Cinnamate => cis-3-(3-Carboxyethenyl)-3,5-cyclohexadiene-1,2-diol. trans-Cinnamate + Oxygen + NADH + H+ <=> cis-3-(3-Carboxyethenyl)-3,5-cyclohexadiene-1,2-diol + NAD+ (R06783, EC 1.14.12.19). Catalysed by 3-phenylpropionate/trans-cinnamate dioxygenase ferredoxin reductase component: AUMI_19500; 3-phenylpropionate/trans-cinnamate dioxygenase ferredoxin component: AUMI_14210.
  Phenylpropanoate => cis-3-(Carboxy-ethyl)-3,5-cyclo-hexadiene-1,2-diol. Phenylpropanoate + Oxygen + NADH + H+ <=> cis-3-(Carboxy-ethyl)-3,5-cyclo-hexadiene-1,2-diol + NAD+ (R06782, EC 1.14.12.19). Catalysed by 3-phenylpropionate/trans-cinnamate dioxygenase ferredoxin reductase component: AUMI_19500; 3-phenylpropionate/trans-cinnamate dioxygenase ferredoxin component: AUMI_14210.
  Phenylpyruvate <=> L-Phenylalanine. L-Phenylalanine + 2-Oxoglutarate <=> Phenylpyruvate + L-Glutamate (R00694, EC 2.6.1.1, 2.6.1.9). Catalysed by aspartate aminotransferase: AUMI_10200; histidinol-phosphate aminotransferase: AUMI_10250, AUMI_17430.
  2-Phenylacetamide => Phenylacetic acid. 2-Phenylacetamide + H2O <=> Phenylacetic acid + Ammonia (R02540, EC 3.5.1.4). Catalysed by amidase: AUMI_111270.
  L-Phenylalanine => 2-Phenylacetamide. L-Phenylalanine + Oxygen <=> 2-Phenylacetamide + CO2 (R00698, EC 1.11.1.21). Catalysed by catalase-peroxidase: AUMI_14420.
  L-Phenylalanine => Phenethylamine. L-Phenylalanine <=> Phenethylamine + CO2 (R00699, EC 4.1.1.28). Catalysed by aromatic-L-amino-acid/L-tryptophan decarboxylase: AUMI_111230.
